Regulon: Zpz_sc00004.1.g01210.1.sm.mkhc targets
Species: Zoysia pacifica
Database: PlantRegMap
Method: promoter motif matches that lie in conserved elements or pass the FunTFBS conservation filter

Targets with a functional binding site (FunTFBS) (15):
Zpz_sc00623.1.g00240.1.am.mk, Zpz_sc00103.1.g00510.1.am.mk, Zpz_sc02804.1.g00040.1.sm.mk, Zpz_sc03747.1.g00030.1.es.mkhc, Zpz_sc02104.1.g00010.1.am.mk, Zpz_sc00738.1.g00160.1.am.mk, Zpz_sc00229.1.g00140.1.am.mk, Zpz_sc03437.1.g00030.1.am.mk, Zpz_sc00295.1.g00100.1.am.mkhc, Zpz_sc00158.1.g00040.1.sm.mk, Zpz_sc01055.1.g00050.1.sm.mkhc, Zpz_sc00103.1.g00520.1.am.mk, Zpz_sc03747.1.g00020.1.am.mk, Zpz_sc00738.1.g00150.1.am.mk, Zpz_sc01978.1.g00120.1.sm.mkhc

Targets with a motif in a conserved element (69):
Zpz_sc00001.1.g01530.1.am.mk, Zpz_sc00003.1.g02040.1.sm.mkhc, Zpz_sc00017.1.g00300.1.sm.mkhc, Zpz_sc00031.1.g01110.1.am.mk, Zpz_sc00057.1.g00340.1.am.mkhc, Zpz_sc00113.1.g00150.1.es.mkhc, Zpz_sc00117.1.g00350.1.am.mkhc, Zpz_sc00206.1.g00150.1.sm.mk, Zpz_sc00228.1.g00070.1.sm.mk, Zpz_sc00228.1.g00080.1.sm.mkhc, Zpz_sc00238.1.g00280.1.sm.mkhc, Zpz_sc00292.1.g00360.1.am.mkhc, Zpz_sc00332.1.g00010.1.sm.mkhc, Zpz_sc00356.1.g00190.1.am.mkhc, Zpz_sc00358.1.g00130.1.am.mkhc, Zpz_sc00371.1.g00340.1.am.mkhc, Zpz_sc00480.1.g00070.1.am.mk, Zpz_sc00532.1.g00420.1.am.mk, Zpz_sc00532.1.g00430.1.am.mk, Zpz_sc00546.1.g00040.1.am.mkhc, Zpz_sc00592.1.g00080.1.sm.mkhc, Zpz_sc00628.1.g00170.1.sm.mk, Zpz_sc00644.1.g00210.1.am.mk, Zpz_sc00650.1.g00020.1.am.mk, Zpz_sc00663.1.g00060.1.sm.mkhc,
Zpz_sc00666.1.g00110.1.am.mk, Zpz_sc00769.1.g00070.1.sm.mk, Zpz_sc00778.1.g00270.1.am.mk, Zpz_sc00812.1.g00280.1.am.mk, Zpz_sc00944.1.g00070.1.sm.mk, Zpz_sc00966.1.g00240.1.am.mkhc, Zpz_sc01013.1.g00080.1.sm.mkhc, Zpz_sc01026.1.g00210.1.sm.mkhc, Zpz_sc01067.1.g00290.1.sm.mk, Zpz_sc01107.1.g00030.1.am.mk, Zpz_sc01127.1.g00010.1.sm.mkhc, Zpz_sc01192.1.g00120.1.sm.mk, Zpz_sc01207.1.g00060.1.sm.mk, Zpz_sc01224.1.g00120.1.sm.mk, Zpz_sc01248.1.g00070.1.sm.mk, Zpz_sc01285.1.g00070.1.sm.mk, Zpz_sc01430.1.g00110.1.sm.mkhc, Zpz_sc01579.1.g00060.1.am.mk, Zpz_sc01657.1.g00180.1.am.mk, Zpz_sc01660.1.g00050.1.am.mk, Zpz_sc01668.1.g00080.1.am.mkhc, Zpz_sc02044.1.g00090.1.am.mk, Zpz_sc02049.1.g00030.1.sm.mk, Zpz_sc02208.1.g00010.1.am.mk, Zpz_sc02323.1.g00040.1.am.mk,
Zpz_sc02429.1.g00010.1.sm.mkhc, Zpz_sc02456.1.g00030.1.sm.mkhc, Zpz_sc02643.1.g00080.1.sm.mk, Zpz_sc02708.1.g00040.1.sm.mk, Zpz_sc02937.1.g00060.1.sm.mkhc, Zpz_sc02957.1.g00040.1.am.mk, Zpz_sc03152.1.g00060.1.am.mk, Zpz_sc03230.1.g00080.1.am.mk, Zpz_sc03332.1.g00030.1.sm.mkhc, Zpz_sc03751.1.g00030.1.sm.mk, Zpz_sc03810.1.g00020.1.sm.mkhc, Zpz_sc03907.1.g00030.1.am.mkhc, Zpz_sc04204.1.g00020.1.am.mk, Zpz_sc04612.1.g00020.1.am.mk, Zpz_sc04650.1.g00020.1.am.mk, Zpz_sc04650.1.g00030.1.am.mk, Zpz_sc04679.1.g00010.1.sm.mk, Zpz_sc04681.1.g00030.1.am.mk, Zpz_sc05171.1.g00010.1.am.mk
